MapMan bin: Photosynthesis > photophosphorylation > photosystem II > assembly > HCF244-OHP assembly factor complex > scaffold component HCF244
Species: Brachypodium distachyon
Database: MapMan bin assignment (PLAZA 5.0)
Identifier: 1.1.1.3.7.1
Parent bin: Photosynthesis > photophosphorylation > photosystem II > assembly > HCF244-OHP assembly factor complex

Genes assigned to this bin (1):
- LOC100845415 (uncharacterized protein ycf39)
